Organism: Corynebacterium pelargi. Proteins placed by automatic annotation (unreviewed entries).

Sub-pathway: NH(3) and pyruvate from L-alanine
Step 1 of 1: alanine dehydrogenase (EC 1.4.1.1). Genes: ald (CPELA_02650, A0A410W761)
  L-alanine + NAD(+) + H2O = pyruvate + NH4(+) + NADH + H(+) [RHEA:18405]

Pathway: L-alanine degradation via dehydrogenase pathway (amino-acid degradation) in Corynebacterium pelargi.
